AGORA2 Bacteroides stercoris ERR2230062: NAD metabolism
Organism: Bacteroides stercoris ERR2230062
15 reactions and 12 genes.

1. L-aspartate oxidase, EC 1.4.3.16
   L-aspartate + Water + O2 → Hydrogen peroxide + Ammonium + Oxaloacetate  (cytosol)
   Genes: ERR2230062.contigs.RAST.CDS.1376
   MetaNetX MNXR81763

2. L-aspartate oxidase, EC 1.4.3.16
   L-aspartate + Fumarate → proton + Iminoaspartate + Succinate  (cytosol)

3. quinolinate synthase, EC 4.1.99.-
   Dihydroxyacetone phosphate + Iminoaspartate → 2 Water + hydrogenphosphate + quinolinate(2-)  (cytosol)
   Genes: ERR2230062.contigs.RAST.CDS.2428
   MetaNetX MNXR84092

4. Nicotinate-Nucleotide Diphosphorylase (Carboxylating), EC 2.4.2.19
   2 proton + 5-Phospho-alpha-D-ribose 1-diphosphate + quinolinate(2-) → Carbon dioxide + Nicotinate D-ribonucleotide + Diphosphate  (cytosol)
   Genes: ERR2230062.contigs.RAST.CDS.1493
   Rhea 12736; KEGG R03348; MetaNetX MNXR101980

5. Nicotinate-Nucleotide Adenylyltransferase, EC 2.7.7.1, 2.7.7.18
   ATP + proton + Nicotinate D-ribonucleotide → Deamino-NAD+ + Diphosphate  (cytosol)
   Genes: ERR2230062.contigs.RAST.CDS.1078
   Rhea 22863; KEGG R03005; MetaNetX MNXR101978

6. NAD synthase (nh3), EC 6.3.1.5, 6.3.5.1
   ATP + Deamino-NAD+ + Ammonium → AMP + proton + Nicotinamide adenine dinucleotide + Diphosphate  (cytosol)
   Genes: ERR2230062.contigs.RAST.CDS.1698
   Rhea 21191; KEGG R00189; MetaNetX MNXR101897

7. NAD Synthase (Glutamine-Hydrolysing), EC 6.3.5.1
   ATP + Deamino-NAD+ + L-glutamine + Water → AMP + L-glutamate + proton + Nicotinamide adenine dinucleotide + Diphosphate  (cytosol)
   Genes: ERR2230062.contigs.RAST.CDS.1698
   Rhea 24387; KEGG R00257; MetaNetX MNXR97678

8. Nicotinate-nucleotide dimethylbenzimidazole phosphoribosyltransferase, EC 2.4.2.21
   5,6-Dimethylbenzimidazole + Nicotinate D-ribonucleotide → N1-(5-Phospho-alpha-D-ribosyl)-5,6-dimethylbenzimidazole + proton + Nicotinate  (cytosol)
   Genes: ERR2230062.contigs.RAST.CDS.1553
   MetaNetX MNXR3837

9. NAPRTase, EC 2.4.2.11
   proton + Nicotinate + 5-Phospho-alpha-D-ribose 1-diphosphate → Nicotinate D-ribonucleotide + Diphosphate  (cytosol)
   MetaNetX MNXR101910

10. Nicotinate D-Ribonucleotide Phosphohydrolase, EC 3.1.3.-, 3.1.3.5
   Water + Nicotinate D-ribonucleotide → Nicotinate D-ribonucleoside + hydrogenphosphate  (cytosol)
   Genes: ERR2230062.contigs.RAST.CDS.121 or ERR2230062.contigs.RAST.CDS.122 or ERR2230062.contigs.RAST.CDS.322
   Rhea 30938; KEGG R03346; MetaNetX MNXR102027

11. nucleotide phosphatase, EC 2.4.2.1
   proton + Nicotinate + alpha-D-Ribose 1-phosphate ⇌ Nicotinate D-ribonucleoside + hydrogenphosphate  (cytosol)
   Genes: ERR2230062.contigs.RAST.CDS.1104 or ERR2230062.contigs.RAST.CDS.2843
   MetaNetX MNXR3856

12. L-aspartate oxidase, EC 1.4.3.16
   L-aspartate + O2 → Hydrogen peroxide + proton + Iminoaspartate  (cytosol)
   Genes: ERR2230062.contigs.RAST.CDS.1376
   MetaNetX MNXR81767

13. NAD Kinase, EC 2.7.1.23
   ATP + Nicotinamide adenine dinucleotide → ADP + proton + Nicotinamide adenine dinucleotide phosphate  (cytosol)
   Genes: ERR2230062.contigs.RAST.CDS.144
   Rhea 18632; KEGG R00104; MetaNetX MNXR101882

14. NAD kinase (dTTP), EC 2.7.1.23
   dTTP + Nicotinamide adenine dinucleotide → dTDP + proton + Nicotinamide adenine dinucleotide phosphate  (cytosol)
   Genes: ERR2230062.contigs.RAST.CDS.144
   MetaNetX MNXR94325

15. Purine-Nucleoside Phosphorylase, EC 2.4.2.-, 2.4.2.1
   hydrogenphosphate + N-Ribosylnicotinamide ⇌ proton + Nicotinamide + alpha-D-Ribose 1-phosphate  (cytosol)
   Genes: ERR2230062.contigs.RAST.CDS.1104 or ERR2230062.contigs.RAST.CDS.2843
   KEGG R02294; MetaNetX MNXR103048

Genes: ERR2230062.contigs.RAST.CDS.1376, ERR2230062.contigs.RAST.CDS.144, ERR2230062.contigs.RAST.CDS.1698, ERR2230062.contigs.RAST.CDS.1078, ERR2230062.contigs.RAST.CDS.1553, ERR2230062.contigs.RAST.CDS.1493, ERR2230062.contigs.RAST.CDS.1104, ERR2230062.contigs.RAST.CDS.2843, ERR2230062.contigs.RAST.CDS.121, ERR2230062.contigs.RAST.CDS.122, ERR2230062.contigs.RAST.CDS.322, ERR2230062.contigs.RAST.CDS.2428